# Protein modification > phosphorylation > TKL protein kinase superfamily > RLCK-VII receptor-like protein kinase families > receptor-like protein kinase (RLCK-VIIa)

Organism: Brachypodium distachyon
Source: MapMan bin assignment (PLAZA 5.0)

Genes assigned to this bin (48):
- Bradi2g20882
- Bradi2g62710
- LOC100820924 (serine/threonine-protein kinase PCRK1)
- LOC100822517 (probable serine/threonine-protein kinase PBL17)
- LOC100822678 (probable serine/threonine-protein kinase PBL3)
- LOC100823340 (serine/threonine-protein kinase RIPK)
- LOC100823425 (serine/threonine-protein kinase PBS1)
- LOC100824066 (probable serine/threonine-protein kinase PBL25)
- LOC100824444 (probable serine/threonine-protein kinase PBL8)
- LOC100824852 (probable serine/threonine-protein kinase PBL19)
- LOC100825622 (serine/threonine-protein kinase RIPK)
- LOC100827417 (probable serine/threonine-protein kinase PBL21)
- LOC100827966 (probable serine/threonine-protein kinase PBL23)
- LOC100828566 (probable serine/threonine-protein kinase PBL16)
- LOC100829095 (probable serine/threonine-protein kinase PIX7)
- LOC100830286 (receptor-like cytoplasmic kinase 176)
- LOC100830409 (probable serine/threonine-protein kinase PBL7)
- LOC100830970 (receptor-like cytoplasmic kinase 176)
- LOC100831873 (serine/threonine-protein kinase PBS1)
- LOC100832072 (probable serine/threonine-protein kinase PBL23)
- LOC100832354 (probable serine/threonine-protein kinase PBL16)
- LOC100832380 (probable serine/threonine-protein kinase PIX7)
- LOC100832752 (probable serine/threonine-protein kinase PBL23)
- LOC100832927 (probable serine/threonine-protein kinase PIX13)
- LOC100833438 (serine/threonine-protein kinase RIPK)
- LOC100834354 (probable serine/threonine-protein kinase PBL8)
- LOC100835902 (serine/threonine-protein kinase RIPK)
- LOC100836095 (serine/threonine-protein kinase PCRK1)
- LOC100836500 (receptor-like cytoplasmic kinase 176)
- LOC100837209 (serine/threonine-protein kinase RIPK)
- LOC100837440 (probable serine/threonine-protein kinase PBL19)
- LOC100838062 (probable serine/threonine-protein kinase PBL7)
- LOC100839707 (probable serine/threonine-protein kinase PIX13)
- LOC100839891 (probable serine/threonine-protein kinase PIX13)
- LOC100841734 (receptor-like cytoplasmic kinase 176)
- LOC100841959 (serine/threonine-protein kinase PCRK1)
- LOC100843073 (probable serine/threonine-protein kinase PIX13)
- LOC100843544 (receptor-like serine/threonine-protein kinase At3g01300)
- LOC100843788 (probable serine/threonine-protein kinase PBL3)
- LOC100844144 (probable serine/threonine-protein kinase PBL15)
- LOC100844145 (serine/threonine-protein kinase PBL27)
- LOC100844578 (serine/threonine-protein kinase RIPK)
- LOC100844626 (serine/threonine-protein kinase RIPK)
- LOC100845438 (probable serine/threonine-protein kinase PBL7)
- LOC100845777 (receptor-like cytoplasmic kinase 185)
- LOC104582692 (receptor-like cytoplasmic kinase 185)
- LOC104582774 (receptor-like cytoplasmic kinase 176)
- LOC106865864 (probable serine/threonine-protein kinase PBL18)

Identifier: 18.4.1.37.1
Parent bin: Protein modification > phosphorylation > TKL protein kinase superfamily > RLCK-VII receptor-like protein kinase families
